A KEGG organism pathway
Organism: Eleftheria terrae (Prokaryotes > Bacteria > Betaproteobacteria > Eleftheria)
The steps and any description are KEGG's general ones. This genome's genes are matched to them by orthology.

Reaction sequence 1
Step 1: D-Glucose 1-phosphate => dTDP-glucose. dTTP + D-Glucose 1-phosphate <=> Diphosphate + dTDP-glucose (R02328, EC 2.7.7.24). Catalysed by glucose-1-phosphate thymidylyltransferase: rfbA (N7L95_14785).
Step 2: dTDP-glucose => dTDP-4-oxo-6-deoxy-D-glucose. dTDP-glucose <=> dTDP-4-oxo-6-deoxy-D-glucose + H2O (R06513, EC 4.2.1.46). Catalysed by dTDP-glucose 4,6-dehydratase: rfbB (N7L95_14795).
Step 3: dTDP-4-oxo-6-deoxy-D-glucose <=> dTDP-4-dehydro-beta-L-rhamnose (R06514, EC 5.1.3.13). Catalysed by dTDP-4-dehydrorhamnose 3,5-epimerase: rfbC (N7L95_14780).
Step 4: dTDP-4-dehydro-beta-L-rhamnose => dTDP-L-rhamnose. dTDP-L-rhamnose + NADP+ <=> dTDP-4-dehydro-beta-L-rhamnose + NADPH + H+ (R02777, EC 1.1.1.133). Catalysed by dTDP-4-dehydrorhamnose reductase: rfbD (N7L95_14790).

Further reactions
  1D-myo-Inositol 3-phosphate => myo-Inositol. 1D-myo-Inositol 3-phosphate + H2O <=> myo-Inositol + Orthophosphate (R01187, EC 3.1.3.25). Catalysed by myo-inositol-1(or 4)-monophosphatase: N7L95_06250.
  myo-Inositol => 2,4,6/3,5-Pentahydroxycyclohexanone. myo-Inositol + NAD+ <=> 2,4,6/3,5-Pentahydroxycyclohexanone + NADH + H+ (R01183, EC 1.1.1.18). Catalysed by myo-inositol 2-dehydrogenase / D-chiro-inositol 1-dehydrogenase: N7L95_15870, iolG (N7L95_15875).
  D-Glucose => D-Glucose 6-phosphate. ATP + D-Glucose <=> ADP + D-Glucose 6-phosphate (R00299, EC 2.7.1.2). Catalysed by glucokinase: glk (N7L95_00720), N7L95_00760, N7L95_14635.

This pathway is Streptomycin biosynthesis - Eleftheria terrae.
KEGG pathway etb00521
Class: Metabolism > Biosynthesis of other secondary metabolites

Modules complete in this genome
  dTDP-L-Rha biosynthesis, Glc-1P => dTDP-L-Rha (M00793)
